# Lipid metabolism > fatty acid biosynthesis > endoplasmic reticulum-localized fatty acid elongase (FAE) system > fatty acid elongation complex > 3-ketoacyl-CoA reductase (KCR)

Organism: Brachypodium distachyon
Source: MapMan bin assignment (PLAZA 5.0)

Genes assigned to this bin (7):
Bradi5g01789, LOC100846467, LOC100833506, LOC100825675, LOC100840094, LOC100827587, LOC100821460

Identifier: 5.1.6.1.1
Parent bin: Lipid metabolism > fatty acid biosynthesis > endoplasmic reticulum-localized fatty acid elongase (FAE) system > fatty acid elongation complex
